spermine and spermidine degradation I in Pelvetia canaliculata
Subsystem of phaeogem Pelvetia canaliculata, a genome-scale metabolic model of Pelvetia canaliculata. It holds 5 reactions and 5 genes.

1. poylamine oxidase
   spermine + dioxygen + H2O => spermidine + 3-aminopropanal + hydrogen peroxide  (cytosol)
   Genes: (P_canaliculata_contig16487_7930_1) or (P_canaliculata_contig53557_18250_1) or (P_canaliculata_contig688_20333_1)

2. Spermidine acetyltransferase
   acetyl-CoA + spermidine => N1-acetylspermidine + H+ + CoA  (cytosol)
   Genes: (P_canaliculata_contig5526_18503_1) or (P_canaliculata_contig11359_1733_1)

3. N1-acetylspermidine:oxygen oxidoreductase (3-acetamidopropanal-forming)
   N1-acetylspermidine + dioxygen + H2O => putrescine + 3-acetamidopropanal + hydrogen peroxide  (cytosol)
   Genes: (P_canaliculata_contig16487_7930_1) or (P_canaliculata_contig53557_18250_1)

4. diamine transaminase
   acetyl-CoA + spermine => H+ + N1-acetylspermine + CoA  (cytosol)
   Genes: (P_canaliculata_contig5526_18503_1) or (P_canaliculata_contig11359_1733_1)

5. N1-Acetylspermidine:oxygen oxidoreductase (deaminating)
   N1-acetylspermine + H2O + dioxygen => spermidine + 3-acetamidopropanal + hydrogen peroxide  (cytosol)
   Genes: P_canaliculata_contig16487_7930_1